Pathway: C5-Branched dibasic acid metabolism - Serinus canaria (common canary)
KEGG pathway scan00660
Organism: Serinus canaria (common canary) (Eukaryotes > Animals > Birds > Passeriformes)
Genes are placed on KEGG's reference pathway by orthology. The organism may not use every step.
Class: Metabolism > Carbohydrate metabolism

Reactions:
  cis-Aconitate => Itaconate. cis-Aconitate <=> Itaconate + CO2 (R02243, EC 4.1.1.6). Catalysed by aconitate decarboxylase: ACOD1 (103812269), 103816324.
  (3S)-Citramalyl-CoA <=> Pyruvate. (3S)-Citramalyl-CoA <=> Acetyl-CoA + Pyruvate (R00237, EC 4.1.3.25). Catalysed by (S)-citramalyl-CoA lyase: CLYBL (103812617).
